Protein translocation > chloroplast > outer envelope TOC translocation system > receptor GTPase (Toc90/120/132/159)
Erigeron canadensis, MapMan bin assignment (PLAZA 5.0)

Identifier: 23.1.2.2
Parent bin: Protein translocation > chloroplast > outer envelope TOC translocation system

Genes assigned to this bin (3):
- ECA247G2723
- ECA246G2683
- ECA236G1679
